Peptidoglycan biosynthesis in Staphylococcus piscifermentans

Class: Cell wall biogenesis. Proteins placed by automatic annotation (unreviewed entries).

Member: D-alanine--D-alanine ligase (EC 6.3.2.4). Genes: ddl (SPI02_20960, A0A239TUA8)
  2 D-alanine + ATP = D-alanyl-D-alanine + ADP + phosphate + H(+) [RHEA:11224]
Member: UDP-N-acetylmuramate dehydrogenase (EC 1.3.1.98). Genes: murB (SPI02_03520, A0A239UCJ1)
  UDP-N-acetyl-alpha-D-muramate + NADP(+) = UDP-N-acetyl-3-O-(1-carboxyvinyl)-alpha-D-glucosamine + NADPH + H(+) [RHEA:12248]
Member: glutamate racemase (EC 5.1.1.3). Genes: murI (SPI02_08150, A0A239U767)
  L-glutamate = D-glutamate [RHEA:12813]
Member: UDP-N-acetylmuramoyl-tripeptide--D-alanyl-D-alanine ligase (EC 6.3.2.10). Genes: murF (SPI02_20970, A0A239TSZ6)
  UDP-N-acetyl-alpha-D-muramoyl-L-alanyl-gamma-D-glutamyl-L-lysine + D-alanyl-D-alanine + ATP = UDP-N-acetyl-alpha-D-muramoyl-L-alanyl-gamma-D-glutamyl-L-lysyl-D-alanyl-D-alanine + ADP + phosphate + H(+) [RHEA:16085]
Member: UDP-N-acetylmuramoyl-L-alanine--D-glutamate ligase (EC 6.3.2.9). Genes: murD (SPI02_07930, A0A239U7P8)
  UDP-N-acetyl-alpha-D-muramoyl-L-alanine + D-glutamate + ATP = UDP-N-acetyl-alpha-D-muramoyl-L-alanyl-D-glutamate + ADP + phosphate + H(+) [RHEA:16429]
Member: UDP-N-acetylmuramoyl-L-alanyl-D-glutamate--L-lysine ligase (EC 6.3.2.7). Genes: murE (SPI02_18900, A0A239UA38)
  UDP-N-acetyl-alpha-D-muramoyl-L-alanyl-D-glutamate + L-lysine + ATP = UDP-N-acetyl-alpha-D-muramoyl-L-alanyl-gamma-D-glutamyl-L-lysine + ADP + phosphate + H(+) [RHEA:17969]
Member: UDP-N-acetylglucosamine 1-carboxyvinyltransferase (EC 2.5.1.7). Genes: murA (SPI02_15240, A0A239TSR5), murA1 (SPI02_15480, A0A239TWC4)
  phosphoenolpyruvate + UDP-N-acetyl-alpha-D-glucosamine = UDP-N-acetyl-3-O-(1-carboxyvinyl)-alpha-D-glucosamine + phosphate [RHEA:18681]
Member: phospho-N-acetylmuramoyl-pentapeptide-transferase (EC 2.7.8.13). Genes: mraY (SPI02_07940, A0A239U739)
  UDP-N-acetyl-alpha-D-muramoyl-L-alanyl-gamma-D-glutamyl-L-lysyl-D-alanyl-D-alanine + di-trans,octa-cis-undecaprenyl phosphate = Mur2Ac(oyl-L-Ala-gamma-D-Glu-L-Lys-D-Ala-D-Ala)-di-trans,octa-cis-undecaprenyl diphosphate + UMP [RHEA:21920]
Member: undecaprenyldiphospho-muramoylpentapeptide beta-N-acetylglucosaminyltransferase (EC 2.4.1.227). Genes: murG (SPI02_00530, A0A239U5T8)
  Mur2Ac(oyl-L-Ala-gamma-D-Glu-L-Lys-D-Ala-D-Ala)-di-trans,octa-cis-undecaprenyl diphosphate + UDP-N-acetyl-alpha-D-glucosamine = beta-D-GlcNAc-(1->4)-Mur2Ac(oyl-L-Ala-gamma-D-Glu-L-Lys-D-Ala-D-Ala)-di-trans,octa-cis-undecaprenyl diphosphate + UDP + H(+) [RHEA:23192]
Member: UDP-N-acetylmuramate--L-alanine ligase (EC 6.3.2.8). Genes: murC (SPI02_09300, A0A239TZV4)
  UDP-N-acetyl-alpha-D-muramate + L-alanine + ATP = UDP-N-acetyl-alpha-D-muramoyl-L-alanine + ADP + phosphate + H(+) [RHEA:23372]
Member: peptidoglycan glycosyltransferase (EC 2.4.99.28). Genes: mgt (SPI02_19660, A0A239TYQ0)
  [GlcNAc-(1->4)-Mur2Ac(oyl-L-Ala-gamma-D-Glu-L-Lys-D-Ala-D-Ala)](n)-di-trans,octa-cis-undecaprenyl diphosphate + beta-D-GlcNAc-(1->4)-Mur2Ac(oyl-L-Ala-gamma-D-Glu-L-Lys-D-Ala-D-Ala)-di-trans,octa-cis-undecaprenyl diphosphate = [GlcNAc-(1->4)-Mur2Ac(oyl-L-Ala-gamma-D-Glu-L-Lys-D-Ala-D-Ala)](n+1)-di-trans,octa-cis-undecaprenyl diphosphate + di-trans,octa-cis-undecaprenyl diphosphate + H(+) [RHEA:23708]
Member: lipid II isoglutaminyl synthase (glutamine-hydrolyzing) (EC 6.3.5.13); glutaminase (EC 3.5.1.2). Genes: gatD (SPI02_19830, A0A239TVR3)
  beta-D-GlcNAc-(1->4)-Mur2Ac(oyl-L-Ala-gamma-D-Glu-L-Lys-D-Ala-D-Ala)-di-trans,octa-cis-undecaprenyl diphosphate + L-glutamine + ATP + H2O = beta-D-GlcNAc-(1->4)-Mur2Ac(oyl-L-Ala-D-isoglutaminyl-L-Lys-D-Ala-D-Ala)-di-trans,octa-cis-undecaprenyl diphosphate + L-glutamate + ADP + phosphate + H(+) [RHEA:57928]
  L-glutamine + H2O = L-glutamate + NH4(+) [RHEA:15889]
Member: lipid II isoglutaminyl synthase (glutamine-hydrolyzing) (EC 6.3.5.13). Genes: murT (SPI02_19840, A0A239TXG7)
  beta-D-GlcNAc-(1->4)-Mur2Ac(oyl-L-Ala-gamma-D-Glu-L-Lys-D-Ala-D-Ala)-di-trans,octa-cis-undecaprenyl diphosphate + L-glutamine + ATP + H2O = beta-D-GlcNAc-(1->4)-Mur2Ac(oyl-L-Ala-D-isoglutaminyl-L-Lys-D-Ala-D-Ala)-di-trans,octa-cis-undecaprenyl diphosphate + L-glutamate + ADP + phosphate + H(+) [RHEA:57928]
  beta-D-GlcNAc-(1->4)-Mur2Ac(oyl-L-Ala-gamma-D-Glu-L-Lys-D-Ala-D-Ala)-di-trans,octa-cis-undecaprenyl diphosphate + ATP = beta-D-GlcNAc-(1->4)-Mur2Ac(oyl-L-Ala-gamma-D-O-P-Glu-L-Lys-D-Ala-D-Ala)-di-trans,octa-cis-undecaprenyl diphosphate + ADP [RHEA:59488]
  beta-D-GlcNAc-(1->4)-Mur2Ac(oyl-L-Ala-gamma-D-O-P-Glu-L-Lys-D-Ala-D-Ala)-di-trans,octa-cis-undecaprenyl diphosphate + NH4(+) = beta-D-GlcNAc-(1->4)-Mur2Ac(oyl-L-Ala-D-isoglutaminyl-L-Lys-D-Ala-D-Ala)-di-trans,octa-cis-undecaprenyl diphosphate + phosphate + H(+) [RHEA:57932]
